Lipoic acid metabolism - Pygoscelis adeliae (Adelie penguin)
KEGG pathway padl00785
Organism: Pygoscelis adeliae (Adelie penguin) (Eukaryotes > Animals > Birds > other Neoaves)
The steps and any description are KEGG's general ones. This genome's genes are matched to them by orthology.
Only part of this genome's gene assignments is listed here.
Class: Metabolism > Metabolism of cofactors and vitamins

## Pyruvate oxidation, pyruvate => acetyl-CoA (module M00307, complete in this genome)
(1) Pyruvate + Thiamin diphosphate => 2-(alpha-Hydroxyethyl)thiamine diphosphate. Pyruvate + Thiamin diphosphate <=> 2-(alpha-Hydroxyethyl)thiamine diphosphate + CO2 (R00014, EC 1.2.4.1). Catalysed by pyruvate dehydrogenase E1 component subunit alpha: PDHA1 (103918236); pyruvate dehydrogenase E1 component subunit beta: PDHB (103918909).
(2) 2-(alpha-Hydroxyethyl)thiamine diphosphate + Enzyme N6-(lipoyl)lysine <=> [Dihydrolipoyllysine-residue acetyltransferase] S-acetyldihydrolipoyllysine + Thiamin diphosphate (R03270, EC 1.2.4.1). Catalysed by pyruvate dehydrogenase E1 component subunit alpha: PDHA1; pyruvate dehydrogenase E1 component subunit beta: PDHB.
(3) [Dihydrolipoyllysine-residue acetyltransferase] S-acetyldihydrolipoyllysine => Acetyl-CoA + Enzyme N6-(dihydrolipoyl)lysine. Acetyl-CoA + Enzyme N6-(dihydrolipoyl)lysine <=> CoA + [Dihydrolipoyllysine-residue acetyltransferase] S-acetyldihydrolipoyllysine (R02569, EC 2.3.1.12). Catalysed by pyruvate dehydrogenase E2 component (dihydrolipoyllysine-residue acetyltransferase): DLAT (103921572).
* Alternative to steps 1-3: Pyruvate => Acetyl-CoA. Pyruvate + CoA + NAD+ <=> Acetyl-CoA + CO2 + NADH + H+ (R00209, EC 1.2.1.104). Catalysed by pyruvate dehydrogenase E1 component subunit alpha: PDHA1; pyruvate dehydrogenase E1 component subunit beta: PDHB; dihydrolipoyl dehydrogenase: DLD (103917267); pyruvate dehydrogenase E2 component (dihydrolipoyllysine-residue acetyltransferase): DLAT.
(4) Enzyme N6-(dihydrolipoyl)lysine <=> Enzyme N6-(lipoyl)lysine. Enzyme N6-(dihydrolipoyl)lysine + NAD+ <=> Enzyme N6-(lipoyl)lysine + NADH + H+ (R07618, EC 1.8.1.4). Catalysed by dihydrolipoyl dehydrogenase: DLD.

## Lipoic acid biosynthesis, animals and bacteria, octanoyl-ACP => dihydrolipoyl-H => dihydrolipoyl-E2 (module M00883, complete in this genome)
(1) Octanoyl-[acp] => [Glycine cleavage system H]-N6-octanoyl-L-lysine. Octanoyl-[acp] + Glycine cleavage system H <=> [Glycine cleavage system H]-N6-octanoyl-L-lysine + Acyl-carrier protein (R12428, EC 2.3.1.181). Catalysed by lipoyl(octanoyl) transferase 2: LIPT2 (103921124).
(2) [Glycine cleavage system H]-N6-octanoyl-L-lysine => Dihydrolipoylprotein. [Glycine cleavage system H]-N6-octanoyl-L-lysine + [Fe-S] cluster scaffold protein carrying a [4Fe-4S]2+ cluster + 2 S-Adenosyl-L-methionine + 2 Reduced [2Fe-2S] ferredoxin + 8 H+ <=> Dihydrolipoylprotein + [Fe-S] cluster scaffold protein + 2 Hydrogen sulfide + 4 Fe2+ + 2 L-Methionine + 2 5'-Deoxyadenosine + 2 Oxidized [2Fe-2S] ferredoxin (R12424, EC 2.8.1.8). Catalysed by lipoyl synthase: LIAS (103924021).
(3) Dihydrolipoylprotein => Enzyme N6-(dihydrolipoyl)lysine. Dihydrolipoylprotein + Lipoyl-carrier protein E2 <=> Glycine cleavage system H + Enzyme N6-(dihydrolipoyl)lysine (R12432, EC 2.3.1.204). Catalysed by lipoyltransferase 1: LIPT1 (103916538).

## Lipoic acid biosynthesis, plants and bacteria, octanoyl-ACP => dihydrolipoyl-E2/H (module M00881, partly present)
(1) Octanoyl-[acp] => [Lipoyl-carrier protein E2]-N6-octanoyl-L-lysine. Octanoyl-[acp] + Lipoyl-carrier protein E2 <=> [Lipoyl-carrier protein E2]-N6-octanoyl-L-lysine + Acyl-carrier protein (R12427, EC 2.3.1.181). Catalysed by lipoyltransferase 1: LIPT1.
(2) [Lipoyl-carrier protein E2]-N6-octanoyl-L-lysine => Enzyme N6-(dihydrolipoyl)lysine. [Lipoyl-carrier protein E2]-N6-octanoyl-L-lysine + [Fe-S] cluster scaffold protein carrying a [4Fe-4S]2+ cluster + 2 S-Adenosyl-L-methionine + 2 Reduced [2Fe-2S] ferredoxin + 8 H+ <=> Enzyme N6-(dihydrolipoyl)lysine + [Fe-S] cluster scaffold protein + 2 Hydrogen sulfide + 4 Fe2+ + 2 L-Methionine + 2 5'-Deoxyadenosine + 2 Oxidized [2Fe-2S] ferredoxin (R12423, EC 2.8.1.8). Catalysed by lipoyl synthase: LIAS.
(3) From the substrate of step 1: Octanoyl-[acp] => [Glycine cleavage system H]-N6-octanoyl-L-lysine. Reaction R12428 (LIPT2), as in step 1 of module M00883.
(4) [Glycine cleavage system H]-N6-octanoyl-L-lysine => Dihydrolipoylprotein. Reaction R12424 (LIAS), as in step 2 of module M00883.

## Glycine cleavage system (module M00621, partly present)
(1) Glycine + Lipoylprotein <=> [Protein]-S8-aminomethyldihydrolipoyllysine + CO2 (R03425, EC 1.4.4.2). Catalysed by glycine cleavage system P protein (glycine dehydrogenase): GLDC (103920346).
(2) [Protein]-S8-aminomethyldihydrolipoyllysine + Tetrahydrofolate <=> Dihydrolipoylprotein + 5,10-Methylenetetrahydrofolate + Ammonia. Reaction R04125.
(3) Dihydrolipoylprotein <=> Lipoylprotein. Dihydrolipoylprotein + NAD+ <=> Lipoylprotein + NADH + H+ (R03815, EC 1.8.1.4). Catalysed by dihydrolipoyl dehydrogenase: DLD.
(4) From the substrate of step 2: Glycine + Tetrahydrofolate => Ammonia + 5,10-Methylenetetrahydrofolate. Glycine + Tetrahydrofolate + NAD+ <=> 5,10-Methylenetetrahydrofolate + Ammonia + CO2 + NADH + H+ (R01221, EC 1.4.1.27). Catalysed by glycine cleavage system P protein (glycine dehydrogenase): GLDC; dihydrolipoyl dehydrogenase: DLD; glycine cleavage system H protein: GCSH (103923891).

## Further reactions
* Links Enzyme N6-(dihydrolipoyl)lysine + 2-Methylpropanoyl-CoA and [Dihydrolipoyllysine-residue (2-methylpropanoyl)transferase] S-(2-methylpropanoyl)dihydrolipoyllysine. 2-Methylpropanoyl-CoA + Enzyme N6-(dihydrolipoyl)lysine <=> CoA + [Dihydrolipoyllysine-residue (2-methylpropanoyl)transferase] S-(2-methylpropanoyl)dihydrolipoyllysine (R02662, EC 2.3.1.168). Catalysed by 2-oxoisovalerate dehydrogenase E2 component (dihydrolipoyl transacylase): DBT (103925178).
* Links Enzyme N6-(dihydrolipoyl)lysine + (S)-2-Methylbutanoyl-CoA and [Dihydrolipoyllysine-residue (2-methylpropanoyl)transferase] S-(2-methylbutanoyl)dihydrolipoyllysine. (S)-2-Methylbutanoyl-CoA + Enzyme N6-(dihydrolipoyl)lysine <=> CoA + [Dihydrolipoyllysine-residue (2-methylpropanoyl)transferase] S-(2-methylbutanoyl)dihydrolipoyllysine (R03174, EC 2.3.1.168). Catalysed by 2-oxoisovalerate dehydrogenase E2 component (dihydrolipoyl transacylase): DBT.
* Links Enzyme N6-(dihydrolipoyl)lysine + 3-Methylbutanoyl-CoA and [Dihydrolipoyllysine-residue (2-methylpropanoyl)transferase] S-(3-methylbutanoyl)dihydrolipoyllysine. 3-Methylbutanoyl-CoA + Enzyme N6-(dihydrolipoyl)lysine <=> CoA + [Dihydrolipoyllysine-residue (2-methylpropanoyl)transferase] S-(3-methylbutanoyl)dihydrolipoyllysine (R04097, EC 2.3.1.168). Catalysed by 2-oxoisovalerate dehydrogenase E2 component (dihydrolipoyl transacylase): DBT.
* 2-Oxoglutarate + Thiamin diphosphate => 3-Carboxy-1-hydroxypropyl-ThPP. 2-Oxoglutarate + Thiamin diphosphate <=> 3-Carboxy-1-hydroxypropyl-ThPP + CO2 (R00621, EC 1.2.4.2). Catalysed by 2-oxoglutarate dehydrogenase E1 component: OGDH (103912928), OGDHL (103925841).
* 3-Carboxy-1-hydroxypropyl-ThPP + Enzyme N6-(lipoyl)lysine <=> [Dihydrolipoyllysine-residue succinyltransferase] S-succinyldihydrolipoyllysine + Thiamin diphosphate (R03316, EC 1.2.4.2). Catalysed by 2-oxoglutarate dehydrogenase E1 component: OGDH, OGDHL.
* Links Thiamin diphosphate + 3-Methyl-2-oxobutanoic acid and 2-Methyl-1-hydroxypropyl-ThPP. 3-Methyl-2-oxobutanoic acid + Thiamin diphosphate <=> 2-Methyl-1-hydroxypropyl-ThPP + CO2 (R07599, EC 1.2.4.4). Catalysed by 2-oxoisovalerate dehydrogenase E1 component subunit beta: BCKDHB (103924589).
* Links 2-Methyl-1-hydroxypropyl-ThPP + Enzyme N6-(lipoyl)lysine and Thiamin diphosphate + [Dihydrolipoyllysine-residue (2-methylpropanoyl)transferase] S-(2-methylpropanoyl)dihydrolipoyllysine. 2-Methyl-1-hydroxypropyl-ThPP + Enzyme N6-(lipoyl)lysine <=> [Dihydrolipoyllysine-residue (2-methylpropanoyl)transferase] S-(2-methylpropanoyl)dihydrolipoyllysine + Thiamin diphosphate (R07600, EC 1.2.4.4). Catalysed by 2-oxoisovalerate dehydrogenase E1 component subunit beta: BCKDHB.
* Links Thiamin diphosphate + 4-Methyl-2-oxopentanoate and 3-Methyl-1-hydroxybutyl-ThPP. 4-Methyl-2-oxopentanoate + Thiamin diphosphate <=> 3-Methyl-1-hydroxybutyl-ThPP + CO2 (R07601, EC 1.2.4.4). Catalysed by 2-oxoisovalerate dehydrogenase E1 component subunit beta: BCKDHB.
* Links 3-Methyl-1-hydroxybutyl-ThPP + Enzyme N6-(lipoyl)lysine and Thiamin diphosphate + [Dihydrolipoyllysine-residue (2-methylpropanoyl)transferase] S-(3-methylbutanoyl)dihydrolipoyllysine. 3-Methyl-1-hydroxybutyl-ThPP + Enzyme N6-(lipoyl)lysine <=> [Dihydrolipoyllysine-residue (2-methylpropanoyl)transferase] S-(3-methylbutanoyl)dihydrolipoyllysine + Thiamin diphosphate (R07602, EC 1.2.4.4). Catalysed by 2-oxoisovalerate dehydrogenase E1 component subunit beta: BCKDHB.
* Links Thiamin diphosphate + (S)-3-Methyl-2-oxopentanoic acid and 2-Methyl-1-hydroxybutyl-ThPP. (S)-3-Methyl-2-oxopentanoic acid + Thiamin diphosphate <=> 2-Methyl-1-hydroxybutyl-ThPP + CO2 (R07603, EC 1.2.4.4). Catalysed by 2-oxoisovalerate dehydrogenase E1 component subunit beta: BCKDHB.
* Links 2-Methyl-1-hydroxybutyl-ThPP + Enzyme N6-(lipoyl)lysine and Thiamin diphosphate + [Dihydrolipoyllysine-residue (2-methylpropanoyl)transferase] S-(2-methylbutanoyl)dihydrolipoyllysine. 2-Methyl-1-hydroxybutyl-ThPP + Enzyme N6-(lipoyl)lysine <=> [Dihydrolipoyllysine-residue (2-methylpropanoyl)transferase] S-(2-methylbutanoyl)dihydrolipoyllysine + Thiamin diphosphate (R07604, EC 1.2.4.4). Catalysed by 2-oxoisovalerate dehydrogenase E1 component subunit beta: BCKDHB.
* Thiamin diphosphate + 2-Oxoadipate => 4-Carboxy-1-hydroxybutyryl-ThPP. 2-Oxoadipate + Thiamin diphosphate <=> 4-Carboxy-1-hydroxybutyryl-ThPP + CO2 (R13166, EC 1.2.4.-). Catalysed by 2-oxoadipate dehydrogenase E1 component: DHTKD1 (103915024).
* 4-Carboxy-1-hydroxybutyryl-ThPP + Enzyme N6-(lipoyl)lysine <=> [Dihydrolipoyllysine-residue succinyltransferase] S-glutaryldihydrolipoyllysine + Thiamin diphosphate (R13167, EC 1.2.4.-). Catalysed by 2-oxoadipate dehydrogenase E1 component: DHTKD1.
* [Dihydrolipoyllysine-residue succinyltransferase] S-glutaryldihydrolipoyllysine => Enzyme N6-(dihydrolipoyl)lysine + Glutaryl-CoA. Glutaryl-CoA + Enzyme N6-(dihydrolipoyl)lysine <=> CoA + [Dihydrolipoyllysine-residue succinyltransferase] S-glutaryldihydrolipoyllysine (R02571, EC 2.3.1.61). Catalysed by 2-oxoglutarate dehydrogenase E2 component (dihydrolipoamide succinyltransferase): DLST (103913042).
* [Dihydrolipoyllysine-residue succinyltransferase] S-succinyldihydrolipoyllysine => Succinyl-CoA + Enzyme N6-(dihydrolipoyl)lysine. Succinyl-CoA + Enzyme N6-(dihydrolipoyl)lysine <=> CoA + [Dihydrolipoyllysine-residue succinyltransferase] S-succinyldihydrolipoyllysine (R02570, EC 2.3.1.61). Catalysed by 2-oxoglutarate dehydrogenase E2 component (dihydrolipoamide succinyltransferase): DLST.
* Lipoyl-AMP => Enzyme N6-(lipoyl)lysine. Lipoyl-AMP + Lipoyl-carrier protein E2 <=> Enzyme N6-(lipoyl)lysine + AMP (R12450). Catalysed by lipoyltransferase 1: LIPT1.

## Modules complete in this genome
* Pyruvate oxidation, pyruvate => acetyl-CoA (M00307)
* Lipoic acid biosynthesis, eukaryotes, octanoyl-ACP => dihydrolipoyl-H (M00882)
* Lipoic acid biosynthesis, animals and bacteria, octanoyl-ACP => dihydrolipoyl-H => dihydrolipoyl-E2 (M00883)
